Fatty acid beta-oxidation in Domibacillus aminovorans

Class: Lipid metabolism. Proteins placed by automatic annotation (unreviewed entries).

Member: 3-hydroxyacyl-CoA dehydrogenase (EC 1.1.1.35). Genes: AWH49_06635 (A0A177LCF0)
  a (3S)-3-hydroxyacyl-CoA + NAD(+) = a 3-oxoacyl-CoA + NADH + H(+) [RHEA:22432]
